Cellular respiration > tricarboxylic acid cycle > isocitrate dehydrogenase heterodimer > catalytic component
Punica granatum, MapMan bin assignment (PLAZA 5.0)

Identifier: 2.3.3.1
Parent bin: Cellular respiration > tricarboxylic acid cycle > isocitrate dehydrogenase heterodimer

Genes assigned to this bin (1):
- PGR142G0609
